Organism: Neodiprion lecontei. Proteins placed by automatic annotation (unreviewed entries).

Sub-pathway: D-glyceraldehyde 3-phosphate and beta-D-fructose 6-phosphate from D-ribose 5-phosphate and D-xylulose 5-phosphate (non-oxidative stage)
Step 2 of 3: transaldolase (EC 2.2.1.2). Genes: LOC107224556 (A0A6J0BYT2)
  D-sedoheptulose 7-phosphate + D-glyceraldehyde 3-phosphate = D-erythrose 4-phosphate + beta-D-fructose 6-phosphate [RHEA:17053]

Sub-pathway: D-ribulose 5-phosphate from D-glucose 6-phosphate (oxidative stage)
Step 1 of 3: glucose-6-phosphate dehydrogenase (NADP(+)) (EC 1.1.1.49); glucose-6-phosphate dehydrogenase [NAD(P)(+)] (EC 1.1.1.363). Genes: LOC107217609 (A0A6J0B923)
  D-glucose 6-phosphate + NADP(+) = 6-phospho-D-glucono-1,5-lactone + NADPH + H(+) [RHEA:15841]
Step 2 of 3: 6-phosphogluconolactonase (EC 3.1.1.31). Genes: LOC107222726 (A0A6J0BTG9)
  6-phospho-D-glucono-1,5-lactone + H2O = 6-phospho-D-gluconate + H(+) [RHEA:12556]
Step 3 of 3: phosphogluconate dehydrogenase (NADP(+)-dependent, decarboxylating) (EC 1.1.1.44). Genes: LOC107224327 (A0A6J0BZY1)
  6-phospho-D-gluconate + NADP(+) = D-ribulose 5-phosphate + CO2 + NADPH [RHEA:10116]

Not placed at a step:
Other members. Genes: LOC107222878 (A0A6J0BV22)

Pathway: pentose phosphate pathway (carbohydrate degradation) in Neodiprion lecontei.
